Pathway: D-Amino acid metabolism - Cystobacter fuscus
KEGG pathway cfus00470
Organism: Cystobacter fuscus (Prokaryotes > Bacteria > Myxococcota > Cystobacter)
The steps and any description are KEGG's general ones. This genome's genes are matched to them by orthology.
Class: Metabolism > Metabolism of other amino acids

Reactions:
* 2,5-Dioxopentanoate => 2-Oxoglutarate. 2,5-Dioxopentanoate + NADP+ + H2O <=> 2-Oxoglutarate + NADPH + H+ (R00264, EC 1.2.1.26). Catalysed by 2,5-dioxopentanoate dehydrogenase: CYFUS_004453.
* L-Arginine <=> D-Arginine (R00567, EC 5.1.1.10). Catalysed by amino-acid racemase: CYFUS_009033.
* L-Alanine <=> D-Alanine (R00401, EC 5.1.1.1). Catalysed by alanine racemase: CYFUS_000313.
* D-Alanine => D-Alanyl-D-alanine. ATP + 2 D-Alanine <=> ADP + Orthophosphate + D-Alanyl-D-alanine (R01150, EC 6.3.2.4). Catalysed by D-alanine-D-alanine ligase: CYFUS_001521, CYFUS_006370, CYFUS_007827, CYFUS_007984, CYFUS_008295, CYFUS_009210.
* L-Glutamine <=> D-Glutamine (R00579, EC 5.1.1.10). Catalysed by amino-acid racemase: CYFUS_009033.
* D-Glutamate => UDP-N-acetylmuramoyl-L-alanyl-D-glutamate. ATP + UDP-N-acetylmuramoyl-L-alanine + D-Glutamate <=> ADP + Orthophosphate + UDP-N-acetylmuramoyl-L-alanyl-D-glutamate (R02783, EC 6.3.2.9). Catalysed by UDP-N-acetylmuramoylalanine--D-glutamate ligase: CYFUS_007832.
* N-Acetyl-D-glutamate <=> N-Acetyl-L-glutamate (R13097, EC 5.1.1.25). Catalysed by L-Ala-D/L-Glu epimerase / N-acetyl-D-glutamate racemase: CYFUS_002038.
* L-Glutamate <=> D-Glutamate (R00260, EC 5.1.1.3). Catalysed by glutamate racemase: CYFUS_008009.
* L-Serine <=> D-Serine (R00589, EC 5.1.1.10). Catalysed by amino-acid racemase: CYFUS_009033.
* L-Ornithine <=> D-Ornithine (R00672, EC 5.1.1.10). Catalysed by amino-acid racemase: CYFUS_009033.
* L-Cysteine <=> D-Cysteine (R00903, EC 5.1.1.10). Catalysed by amino-acid racemase: CYFUS_009033.
* LL-2,6-Diaminoheptanedioate <=> meso-2,6-Diaminoheptanedioate (R02735, EC 5.1.1.7). Catalysed by diaminopimelate epimerase: CYFUS_006884.
* meso-2,6-Diaminoheptanedioate => L-Lysine. meso-2,6-Diaminoheptanedioate <=> L-Lysine + CO2 (R00451, EC 4.1.1.20). Catalysed by diaminopimelate decarboxylase: CYFUS_008255.
* L-Lysine <=> D-Lysine (R00460, EC 5.1.1.10). Catalysed by amino-acid racemase: CYFUS_009033.
